One subsystem of EMBL GEMs Pseudorhodoplanes sinuspersici RIPI110, a genome-scale metabolic model of Pseudorhodoplanes sinuspersici RIPI110: 146 reactions and 113 genes (part 2 of 2).
The model file names no subsystems; reactions are grouped by the subsystem or pathway that their identifiers have in BiGG, VMH, KEGG or MetaCyc, so a group may be only a fragment of its pathway.

76. Oxaloacetate transport via proton symport 2 H  periplasm
   2 H+ [periplasm] + Oxaloacetate [periplasm] -> 2 H+ [cytosol] + Oxaloacetate [cytosol]
   Genes: WP_086088488.1

77. Orotate transport via proton symport (2 H) (periplasm)
   2 H+ [periplasm] + Orotate [periplasm] -> 2 H+ [cytosol] + Orotate [cytosol]
   Genes: WP_086088488.1

78. Oxalate:Formate antiporter (periplasm)
   Formate [cytosol] + Oxalate [periplasm] <-> Oxalate [cytosol] + Formate [periplasm]

79. Phosphatidate transport via ABC system (n-C12:0, periplasm)
   ATP [cytosol] + H2O [cytosol] + 1,2-didodecanoyl-sn-glycerol 3-phosphate [cytosol] -> ADP [cytosol] + H+ [cytosol] + Phosphate [cytosol] + 1,2-didodecanoyl-sn-glycerol 3-phosphate [periplasm]
   Genes: WP_086089075.1 or WP_086089524.1

80. Phosphatidate transport via ABC system (n-C14:0, periplasm)
   ATP [cytosol] + H2O [cytosol] + 1,2-ditetradecanoyl-sn-glycerol 3-phosphate [cytosol] -> ADP [cytosol] + H+ [cytosol] + Phosphate [cytosol] + 1,2-ditetradecanoyl-sn-glycerol 3-phosphate [periplasm]
   Genes: WP_086089075.1 or WP_086089524.1

81. Phosphatidate transport via ABC system (n-C14:1, periplasm)
   ATP [cytosol] + H2O [cytosol] + 1,2-ditetradec-7-enoyl-sn-glycerol 3-phosphate [cytosol] -> ADP [cytosol] + H+ [cytosol] + Phosphate [cytosol] + 1,2-ditetradec-7-enoyl-sn-glycerol 3-phosphate [periplasm]
   Genes: WP_086089075.1 or WP_086089524.1

82. Phosphatidate transport via ABC system (n-C16:0, periplasm)
   ATP [cytosol] + H2O [cytosol] + 1,2-dihexadecanoyl-sn-glycerol 3-phosphate [cytosol] -> ADP [cytosol] + H+ [cytosol] + Phosphate [cytosol] + 1,2-dihexadecanoyl-sn-glycerol 3-phosphate [periplasm]
   Genes: WP_086089075.1 or WP_086089524.1

83. Phosphatidate transport via ABC system (n-C16:1, periplasm)
   ATP [cytosol] + H2O [cytosol] + 1,2-dihexadec-9-enoyl-sn-glycerol 3-phosphate [cytosol] -> ADP [cytosol] + H+ [cytosol] + Phosphate [cytosol] + 1,2-dihexadec-9-enoyl-sn-glycerol 3-phosphate [periplasm]
   Genes: WP_086089075.1 or WP_086089524.1

84. Phosphatidate transport via ABC system (n-C18:0, periplasm)
   ATP [cytosol] + H2O [cytosol] + 1,2-dioctadecanoyl-sn-glycerol 3-phosphate [cytosol] -> ADP [cytosol] + H+ [cytosol] + Phosphate [cytosol] + 1,2-dioctadecanoyl-sn-glycerol 3-phosphate [periplasm]
   Genes: WP_086089075.1 or WP_086089524.1

85. Phosphatidate transport via ABC system (n-C18:1, periplasm)
   ATP [cytosol] + H2O [cytosol] + 1,2-dioctadec-11-enoyl-sn-glycerol 3-phosphate [cytosol] -> ADP [cytosol] + H+ [cytosol] + Phosphate [cytosol] + 1,2-dioctadec-11-enoyl-sn-glycerol 3-phosphate [periplasm]
   Genes: WP_086089075.1 or WP_086089524.1

86. Phosphatidylethanolamine transport via ABC system (n-C12:0, periplasm)
   ATP [cytosol] + H2O [cytosol] + Phosphatidylethanolamine (didodecanoyl, n-C12:0) [cytosol] -> ADP [cytosol] + H+ [cytosol] + Phosphate [cytosol] + Phosphatidylethanolamine (didodecanoyl, n-C12:0) [periplasm]
   Genes: WP_086089075.1 or WP_086089524.1 or WP_086091343.1

87. Phosphatidylethanolamine transport via ABC system (n-C14:0, periplasm)
   ATP [cytosol] + H2O [cytosol] + Phosphatidylethanolamine (ditetradecanoyl, n-C14:0) [cytosol] -> ADP [cytosol] + H+ [cytosol] + Phosphate [cytosol] + Phosphatidylethanolamine (ditetradecanoyl, n-C14:0) [periplasm]
   Genes: WP_086089075.1 or WP_086089524.1

88. Phosphatidylethanolamine transport via ABC system (n-C14:1, periplasm)
   ATP [cytosol] + H2O [cytosol] + Phosphatidylethanolamine (ditetradec-7-enoyl, n-C14:1) [cytosol] -> ADP [cytosol] + H+ [cytosol] + Phosphate [cytosol] + Phosphatidylethanolamine (ditetradec-7-enoyl, n-C14:1) [periplasm]
   Genes: WP_086089075.1 or WP_086089524.1

89. Phosphatidylethanolamine transport via ABC system (n-C16:0, periplasm)
   ATP [cytosol] + H2O [cytosol] + Phosphatidylethanolamine (dihexadecanoyl, n-C16:0) [cytosol] -> ADP [cytosol] + H+ [cytosol] + Phosphate [cytosol] + Phosphatidylethanolamine (dihexadecanoyl, n-C16:0) [periplasm]
   Genes: WP_086089075.1 or WP_086089524.1 or WP_086091343.1

90. Phosphatidylethanolamine transport via ABC system (n-C16:1, periplasm)
   ATP [cytosol] + H2O [cytosol] + Phosphatidylethanolamine (dihexadec-9enoyl, n-C16:1) [cytosol] -> ADP [cytosol] + H+ [cytosol] + Phosphate [cytosol] + Phosphatidylethanolamine (dihexadec-9enoyl, n-C16:1) [periplasm]
   Genes: WP_086089075.1 or WP_086089524.1 or WP_086091343.1

91. Phosphatidylethanolamine transport via ABC system (n-C18:0, periplasm)
   ATP [cytosol] + H2O [cytosol] + Phosphatidylethanolamine (dioctadecanoyl, n-C18:0) [cytosol] -> ADP [cytosol] + H+ [cytosol] + Phosphate [cytosol] + Phosphatidylethanolamine (dioctadecanoyl, n-C18:0) [periplasm]
   Genes: WP_086089075.1 or WP_086089524.1 or WP_086091343.1

92. Phosphatidylethanolamine transport via ABC system (n-C18:1, periplasm)
   ATP [cytosol] + H2O [cytosol] + Phosphatidylethanolamine (dioctadec-11-enoyl, n-C18:1) [cytosol] -> ADP [cytosol] + H+ [cytosol] + Phosphate [cytosol] + Phosphatidylethanolamine (dioctadec-11-enoyl, n-C18:1) [periplasm]
   Genes: WP_086089075.1 or WP_086089524.1 or WP_086091343.1

93. Phosphatidylglycerol transport via ABC system (n-C12:0, periplasm)
   ATP [cytosol] + H2O [cytosol] + Phosphatidylglycerol (didodecanoyl, n-C12:0) [cytosol] -> ADP [cytosol] + H+ [cytosol] + Phosphate [cytosol] + Phosphatidylglycerol (didodecanoyl, n-C12:0) [periplasm]
   Genes: WP_086089075.1 or WP_086089524.1

94. Phosphatidylglycerol transport via ABC system (n-C14:0, periplasm)
   ATP [cytosol] + H2O [cytosol] + Phosphatidylglycerol (ditetradecanoyl, n-C14:0) [cytosol] -> ADP [cytosol] + H+ [cytosol] + Phosphate [cytosol] + Phosphatidylglycerol (ditetradecanoyl, n-C14:0) [periplasm]
   Genes: WP_086089075.1 or WP_086089524.1

95. Phosphatidylglycerol transport via ABC system (n-C14:1, periplasm)
   ATP [cytosol] + H2O [cytosol] + Phosphatidylglycerol (ditetradec-7-enoyl, n-C14:1) [cytosol] -> ADP [cytosol] + H+ [cytosol] + Phosphate [cytosol] + Phosphatidylglycerol (ditetradec-7-enoyl, n-C14:1) [periplasm]
   Genes: WP_086089075.1 or WP_086089524.1

96. Phosphatidylglycerol transport via ABC system (n-C16:0, periplasm)
   ATP [cytosol] + H2O [cytosol] + Phosphatidylglycerol (dihexadecanoyl, n-C16:0) [cytosol] -> ADP [cytosol] + H+ [cytosol] + Phosphate [cytosol] + Phosphatidylglycerol (dihexadecanoyl, n-C16:0) [periplasm]
   Genes: WP_086089075.1 or WP_086089524.1

97. Phosphatidylglycerol transport via ABC system (n-C16:1, periplasm)
   ATP [cytosol] + H2O [cytosol] + Phosphatidylglycerol (dihexadec-9-enoyl, n-C16:1) [cytosol] -> ADP [cytosol] + H+ [cytosol] + Phosphate [cytosol] + Phosphatidylglycerol (dihexadec-9-enoyl, n-C16:1) [periplasm]
   Genes: WP_086089075.1 or WP_086089524.1

98. Phosphatidylglycerol transport via ABC system (n-C18:0, periplasm)
   ATP [cytosol] + H2O [cytosol] + Phosphatidylglycerol (dioctadecanoyl, n-C18:0) [cytosol] -> ADP [cytosol] + H+ [cytosol] + Phosphate [cytosol] + Phosphatidylglycerol (dioctadecanoyl, n-C18:0) [periplasm]
   Genes: WP_086089075.1 or WP_086089524.1

99. Phosphatidylglycerol transport via ABC system (n-C18:1, periplasm)
   ATP [cytosol] + H2O [cytosol] + Phosphatidylglycerol (dioctadec-11-enoyl, n-C18:1) [cytosol] -> ADP [cytosol] + H+ [cytosol] + Phosphate [cytosol] + Phosphatidylglycerol (dioctadec-11-enoyl, n-C18:1) [periplasm]
   Genes: WP_086089075.1 or WP_086089524.1

100. Phosphatidylglycerophosphate transport via ABC system (n-C12:0, periplasm)
   ATP [cytosol] + H2O [cytosol] + Phosphatidylglycerophosphate (didodecanoyl, n-C12:0) [cytosol] -> ADP [cytosol] + H+ [cytosol] + Phosphate [cytosol] + Phosphatidylglycerophosphate (didodecanoyl, n-C12:0) [periplasm]
   Genes: WP_086089075.1 or WP_086089524.1 or WP_086091343.1

101. Phosphatidylglycerophosphate transport via ABC system (n-C14:0, periplasm)
   ATP [cytosol] + H2O [cytosol] + Phosphatidylglycerophosphate (ditetradecanoyl, n-C14:0) [cytosol] -> ADP [cytosol] + H+ [cytosol] + Phosphate [cytosol] + Phosphatidylglycerophosphate (ditetradecanoyl, n-C14:0) [periplasm]
   Genes: WP_086089075.1 or WP_086089524.1

102. Phosphatidylglycerophosphate transport via ABC system (n-C14:1, periplasm)
   ATP [cytosol] + H2O [cytosol] + Phosphatidylglycerophosphate (ditetradec-7-enoyl, n-C14:1) [cytosol] -> ADP [cytosol] + H+ [cytosol] + Phosphate [cytosol] + Phosphatidylglycerophosphate (ditetradec-7-enoyl, n-C14:1) [periplasm]
   Genes: WP_086089075.1 or WP_086089524.1

103. Phosphatidylglycerophosphate transport via ABC system (n-C16:0, periplasm)
   ATP [cytosol] + H2O [cytosol] + Phosphatidylglycerophosphate (dihexadecanoyl, n-C16:0) [cytosol] -> ADP [cytosol] + H+ [cytosol] + Phosphate [cytosol] + Phosphatidylglycerophosphate (dihexadecanoyl, n-C16:0) [periplasm]
   Genes: WP_086089075.1 or WP_086089524.1 or WP_086091343.1

104. Phosphatidylglycerophosphate transport via ABC system (n-C16:1, periplasm)
   ATP [cytosol] + H2O [cytosol] + Phosphatidylglycerophosphate (dihexadec-9-enoyl, n-C16:1) [cytosol] -> ADP [cytosol] + H+ [cytosol] + Phosphate [cytosol] + Phosphatidylglycerophosphate (dihexadec-9-enoyl, n-C16:1) [periplasm]
   Genes: WP_086089075.1 or WP_086089524.1 or WP_086091343.1

105. Phosphatidylglycerophosphate transport via ABC system (n-C18:0, periplasm)
   ATP [cytosol] + H2O [cytosol] + Phosphatidylglycerophosphate (dioctadecanoyl, n-C18:0) [cytosol] -> ADP [cytosol] + H+ [cytosol] + Phosphate [cytosol] + Phosphatidylglycerophosphate (dioctadecanoyl, n-C18:0) [periplasm]
   Genes: WP_086089075.1 or WP_086089524.1 or WP_086091343.1

106. Phosphatidylglycerophosphate transport via ABC system (n-C18:1, periplasm)
   ATP [cytosol] + H2O [cytosol] + Phosphatidylglycerophosphate (dioctadec-11-enoyl, n-C18:1) [cytosol] -> ADP [cytosol] + H+ [cytosol] + Phosphate [cytosol] + Phosphatidylglycerophosphate (dioctadec-11-enoyl, n-C18:1) [periplasm]
   Genes: WP_086089075.1 or WP_086089524.1 or WP_086091343.1

107. Inorganic diphosphatase (one proton translocation) (periplasm), EC 3.6.1.1
   H2O [cytosol] + Diphosphate [cytosol] -> 2 Phosphate [cytosol] + H+ [periplasm]
   Genes: WP_086089953.1

108. H+/Propionate symporter (periplasm)
   H+ [periplasm] + Propionate (n-C3:0) [periplasm] -> H+ [cytosol] + Propionate (n-C3:0) [cytosol]
   Genes: WP_086088409.1

109. Na+/Propionate symporter (periplasm)
   Sodium [periplasm] + Propionate (n-C3:0) [periplasm] -> Sodium [cytosol] + Propionate (n-C3:0) [cytosol]
   Genes: WP_086088409.1

110. 3-phenylpropionate transport via proton symport, reversible (periplasm)
   H+ [periplasm] + Phenylpropanoate [periplasm] <-> H+ [cytosol] + Phenylpropanoate [cytosol]
   Genes: WP_086089139.1

111. L-proline transport via ABC system (periplasm)
   ATP [cytosol] + H2O [cytosol] + L-Proline [periplasm] -> ADP [cytosol] + H+ [cytosol] + Phosphate [cytosol] + L-Proline [cytosol]
   Genes: WP_086086178.1 and WP_086090241.1 and WP_086090242.1 and WP_086090243.1

112. L-proline reversible transport via proton symport (periplasm)
   H+ [periplasm] + L-Proline [periplasm] <-> H+ [cytosol] + L-Proline [cytosol]

113. L-Prolinylglycine (Pro-Gly) transport via ABC system (periplasm)
   ATP [cytosol] + H2O [cytosol] + L-Prolinylglycine [periplasm] -> ADP [cytosol] + H+ [cytosol] + Phosphate [cytosol] + L-Prolinylglycine [cytosol]
   Genes: (WP_086088042.1 and WP_086088968.1 and WP_086090715.1 and WP_086090843.1 and WP_086090935.1) or (WP_086088042.1 and WP_086088968.1 and WP_086090715.1 and WP_086090843.1 and WP_086091404.1)

114. Putrescine transport via ABC system (periplasm), EC 3.6.3.31
   ATP [cytosol] + H2O [cytosol] + Putrescine [periplasm] -> ADP [cytosol] + H+ [cytosol] + Phosphate [cytosol] + Putrescine [cytosol]
   Genes: WP_086091479.1 or (WP_086086720.1 and WP_086086722.1 and WP_086086724.1 and WP_086088346.1) or (WP_086086720.1 and WP_086086722.1 and WP_086086724.1 and WP_086089538.1)

115. Pyruvate reversible transport via proton symport (periplasm)
   H+ [periplasm] + Pyruvate [periplasm] <-> H+ [cytosol] + Pyruvate [cytosol]
   Genes: WP_086088409.1

116. Pyruvate transport via sodium symport
   Sodium [periplasm] + Pyruvate [periplasm] -> Sodium [cytosol] + Pyruvate [cytosol]
   Genes: WP_086088409.1

117. D-ribose transport via ABC system (periplasm), EC 3.6.3.17
   ATP [cytosol] + H2O [cytosol] + D-Ribose [periplasm] -> ADP [cytosol] + H+ [cytosol] + Phosphate [cytosol] + D-Ribose [cytosol]
   Genes: WP_086091052.1

118. Salmochelin S4 transport via ABC system periplasm
   ATP [cytosol] + H2O [cytosol] + Salmochelin-S4 [cytosol] -> ADP [cytosol] + H+ [cytosol] + Phosphate [cytosol] + Salmochelin-S4 [periplasm]
   Genes: WP_086089694.1

119. Sulfite transport via ABC system (periplasm)
   ATP [cytosol] + H2O [cytosol] + Sulfite [periplasm] -> ADP [cytosol] + H+ [cytosol] + Phosphate [cytosol] + Sulfite [cytosol]
   Genes: WP_086088581.1 and WP_086088582.1 and WP_086088583.1 and WP_086088584.1

120. Spermidine transport out via proton antiport (periplasm)
   Spermidine [cytosol] + H+ [periplasm] -> H+ [cytosol] + Spermidine [periplasm]
   Genes: WP_086089019.1

121. Succinate transport via proton symport (2 H) (periplasm)
   2 H+ [periplasm] + Succinate [periplasm] -> 2 H+ [cytosol] + Succinate [cytosol]
   Genes: WP_086088488.1

122. T4HCINNM transport via diffusion  periplasm
   Trans 4 Hydroxycinnamate [periplasm] <-> Trans 4 Hydroxycinnamate [cytosol]

123. D Tartrate facilitated transport periplasm
   D-tartrate [periplasm] <-> D-tartrate [cytosol]

124. Taurine transport via ABC system (periplasm), EC 3.6.3.36
   ATP [cytosol] + H2O [cytosol] + Taurine [periplasm] -> ADP [cytosol] + H+ [cytosol] + Phosphate [cytosol] + Taurine [cytosol]
   Genes: (WP_086087420.1 and WP_086087816.1 and WP_086089001.1) or (WP_086087813.1 and WP_086088027.1 and WP_086090792.1) or (WP_086087816.1 and WP_086087819.1 and WP_086088028.1) or (WP_086087816.1 and WP_086088028.1 and WP_086091168.1)

125. L-threonine transport via ABC system (periplasm)
   ATP [cytosol] + H2O [cytosol] + L-Threonine [periplasm] -> ADP [cytosol] + H+ [cytosol] + Phosphate [cytosol] + L-Threonine [cytosol]
   Genes: (WP_086087124.1 and WP_086089062.1 and WP_086089564.1 and WP_086089565.1 and WP_086091543.1) or (WP_086087124.1 and WP_086089564.1 and WP_086089565.1 and WP_086090887.1 and WP_086091543.1) or (WP_086088168.1 and WP_086089564.1 and WP_086089565.1 and WP_086090887.1 and WP_086091543.1) or (WP_086088189.1 and WP_086089563.1 and WP_086089564.1 and WP_086089565.1 and WP_086091543.1) or (WP_086088244.1 and WP_086089062.1 and WP_086089564.1 and WP_086089565.1 and WP_086091543.1) or (WP_086088623.1 and WP_086089564.1 and WP_086091069.1 and WP_086091158.1 and WP_086091543.1)

126. Urea transport via facilitate diffusion (periplasm)
   Urea [periplasm] <-> Urea [cytosol]

127. L-valine transport via ABC system (periplasm)
   ATP [cytosol] + H2O [cytosol] + L-Valine [periplasm] -> ADP [cytosol] + H+ [cytosol] + Phosphate [cytosol] + L-Valine [cytosol]
   Genes: (WP_086086178.1 and WP_086090241.1 and WP_086090242.1 and WP_086090243.1) or (WP_086087124.1 and WP_086089062.1 and WP_086089564.1 and WP_086089565.1 and WP_086091543.1) or (WP_086087124.1 and WP_086089564.1 and WP_086089565.1 and WP_086090887.1 and WP_086091543.1) or (WP_086088168.1 and WP_086089564.1 and WP_086089565.1 and WP_086090887.1 and WP_086091543.1) or (WP_086088189.1 and WP_086089563.1 and WP_086089564.1 and WP_086089565.1 and WP_086091543.1) or (WP_086088191.1 and WP_086089562.1 and WP_086089563.1 and WP_086089564.1 and WP_086091543.1) or (WP_086088244.1 and WP_086089062.1 and WP_086089564.1 and WP_086089565.1 and WP_086091543.1) or (WP_086088623.1 and WP_086089564.1 and WP_086091069.1 and WP_086091158.1 and WP_086091543.1) or (WP_086088736.1 and WP_086089052.1 and WP_086089053.1 and WP_086089054.1 and WP_086089056.1)

128. L-xylulose transport in via proton symport (periplasm)
   H+ [periplasm] + L-Xylulose [periplasm] -> H+ [cytosol] + L-Xylulose [cytosol]
   Genes: WP_086086007.1 and WP_086090357.1 and WP_086090805.1

129. L-arabinose transport via proton symport (periplasm)
   L-Arabinose [periplasm] + H+ [periplasm] <-> L-Arabinose [cytosol] + H+ [cytosol]

130. L-arabinose transport via proton antiport (periplasm)
   L-Arabinose [cytosol] + H+ [periplasm] -> H+ [cytosol] + L-Arabinose [periplasm]
   Genes: WP_086089141.1 or WP_086090062.1

131. Arsenate reversible transport via symport (periplasm)
   H+ [periplasm] + Arsenate [periplasm] <-> Arsenate [cytosol] + H+ [cytosol]
   Genes: WP_086088332.1

132. Arsenate transporter via sodium antiport (periplasm)
   Arsenate [cytosol] + Sodium [periplasm] -> Sodium [cytosol] + Arsenate [periplasm]
   Genes: WP_086087728.1

133. Chromate transport via ABC system (periplasm)
   ATP [cytosol] + H2O [cytosol] + Chromate [periplasm] -> ADP [cytosol] + H+ [cytosol] + Phosphate [cytosol] + Chromate [cytosol]
   Genes: WP_086088581.1 and WP_086088582.1 and WP_086088583.1 and WP_086088584.1

134. Chromate transport out via proton antiport (cytoplasm to periplasm)
   H+ [periplasm] + Chromate [cytosol] -> H+ [cytosol] + Chromate [periplasm]
   Genes: WP_086088561.1 and WP_086088562.1

135. L-cysteine uptake via ABC system (periplasm), EC 3.6.3.21
   ATP [cytosol] + H2O [cytosol] + L-Cysteine [periplasm] -> ADP [cytosol] + L-Cysteine [cytosol] + H+ [cytosol] + Phosphate [cytosol]
   Genes: WP_086089710.1 and WP_086090370.1 and WP_086091562.1

136. L-cysteine export via facilitated transport
   L-Cysteine [cytosol] -> L-Cysteine [periplasm]
   Genes: WP_086087000.1 or WP_086089808.1 or WP_086090972.1 or WP_086090987.1 or WP_086091423.1

137. D-arabinose transport via proton symport (periplasm)
   H+ [periplasm] + D Arabinose [periplasm] -> H+ [cytosol] + D Arabinose [cytosol]

138. D-arabinose transport via proton antiport (periplasm)
   H+ [periplasm] + D Arabinose [cytosol] -> H+ [cytosol] + D Arabinose [periplasm]
   Genes: WP_086088943.1 or WP_086089141.1 or WP_086090062.1

139. Indole transport via proton symport, irreversible (periplasm)
   H+ [cytosol] + Indole [cytosol] -> H+ [periplasm] + Indole [periplasm]
   Genes: WP_086090892.1 or (WP_086089122.1 and WP_086090892.1) or (WP_086089122.1 and WP_086090221.1 and WP_086090892.1) or (WP_086090221.1 and WP_086090891.1 and WP_086090892.1)

140. Indole transport via proton symport, reversible (periplasm)
   H+ [periplasm] + Indole [periplasm] <-> H+ [cytosol] + Indole [cytosol]

141. Lactose transport via proton aniport (periplasm)
   Lactose [cytosol] + H+ [periplasm] -> H+ [cytosol] + Lactose [periplasm]
   Genes: WP_086089141.1 or WP_086090062.1

142. Lactose transport via proton symport (periplasm)
   H+ [periplasm] + Lactose [periplasm] <-> H+ [cytosol] + Lactose [cytosol]

143. L-lysine transport via ABC system (periplasm), EC 3.6.3.21
   ATP [cytosol] + H2O [cytosol] + L-Lysine [periplasm] -> ADP [cytosol] + H+ [cytosol] + L-Lysine [cytosol] + Phosphate [cytosol]
   Genes: WP_086089709.1 and WP_086089711.1

144. L-lysine transport out via proton antiport (cytoplasm to periplasm)
   L-Lysine [cytosol] + H+ [periplasm] -> H+ [cytosol] + L-Lysine [periplasm]
   Genes: WP_086088469.1

145. Melibiose transport in via symport (periplasm)
   H+ [periplasm] + Melibiose [periplasm] -> H+ [cytosol] + Melibiose [cytosol]

146. Melibiose transport in via antiport (periplasm)
   Melibiose [cytosol] + H+ [periplasm] -> H+ [cytosol] + Melibiose [periplasm]
   Genes: WP_086089141.1 or WP_086090062.1

Subsystem: Transport, Inner Membrane